L-proline biosynthesis in Tauraco erythrolophus

Class: Amino-acid biosynthesis. Proteins placed by automatic annotation (unreviewed entries).

Sub-pathway: L-glutamate 5-semialdehyde from L-glutamate
Step 2 of 2: glutamate-5-semialdehyde dehydrogenase (EC 1.2.1.41); glutamate 5-kinase (EC 2.7.2.11). Genes: N340_10773 (A0A093CKX6)
  L-glutamate 5-semialdehyde + phosphate + NADP(+) = L-glutamyl 5-phosphate + NADPH + H(+) [RHEA:19541]
  L-glutamate + ATP = L-glutamyl 5-phosphate + ADP [RHEA:14877]

Sub-pathway: L-glutamate 5-semialdehyde from L-ornithine
Step 1 of 1: ornithine aminotransferase (EC 2.6.1.13). Genes: N340_13351 (A0A093CQQ7)
  a 2-oxocarboxylate + L-ornithine = L-glutamate 5-semialdehyde + an L-alpha-amino acid [RHEA:13877]
  L-ornithine + 2-oxoglutarate = L-glutamate 5-semialdehyde + L-glutamate [RHEA:25160]

Sub-pathway: L-proline from L-glutamate 5-semialdehyde
Step 1 of 1: pyrroline-5-carboxylate reductase (EC 1.5.1.2). Genes: N340_03337 (A0A093CH01)
  L-proline + NADP(+) = (S)-1-pyrroline-5-carboxylate + NADPH + 2 H(+) [RHEA:14109]
  L-proline + NAD(+) = (S)-1-pyrroline-5-carboxylate + NADH + 2 H(+) [RHEA:14105]
